Pathway: Toluene degradation - Rahnella victoriana
KEGG pathway rvc00623
Organism: Rahnella victoriana (Prokaryotes > Bacteria > Enterobacteria > Rahnella)
Projected from a reference pathway through KEGG orthologs, so not all of it need apply to this organism.
Class: Metabolism > Xenobiotics biodegradation and metabolism

Reactions
* Benzyl alcohol => Benzaldehyde. Benzyl alcohol + NAD+ <=> Benzaldehyde + NADH + H+ (R01763, EC 1.1.1.90). Catalysed by aryl-alcohol dehydrogenase: J9880_14720.
* 3-Chloro-2-methyldienelactone => 3-Chloro-2-methylmaleylacetate. 3-Chloro-2-methyldienelactone + H2O <=> 3-Chloro-2-methylmaleylacetate (R09220, EC 3.1.1.45). Catalysed by carboxymethylenebutenolidase: J9880_06355.
* 2-Chloro-5-methyl-cis-dienelactone => 2-Chloro-5-methylmaleylacetate. 2-Chloro-5-methyl-cis-dienelactone + H2O <=> 2-Chloro-5-methylmaleylacetate (R09222, EC 3.1.1.45). Catalysed by carboxymethylenebutenolidase: J9880_06355.
